EMBL GEMs Halolactibacillus miurensis DSM 17074: Tyrosine, Tryptophan, and Phenylalanine Metabolism
Organism: Halolactibacillus miurensis DSM 17074
19 reactions and 21 genes.
The model file names no subsystems; reactions are grouped by the subsystem or pathway that their identifiers have in BiGG, VMH, KEGG or MetaCyc, so a group may be only a fragment of its pathway.

1. 3-deoxy-D-arabino-heptulosonate 7-phosphate synthetase (DDPA), EC 2.5.1.54
   D-Erythrose 4-phosphate + H2O + Phosphoenolpyruvate → 2-Dehydro-3-deoxy-D-arabino-heptonate 7-phosphate + Phosphate  (cytosol)
   Genes: WP_062323108.1

2. 3-dehydroquinate synthase (DHQS), EC 4.2.3.4
   2-Dehydro-3-deoxy-D-arabino-heptonate 7-phosphate → 3-Dehydroquinate + Phosphate  (cytosol)
   Genes: WP_062319313.1 or WP_082394355.1

3. 3-dehydroquinate dehydratase, irreversible (DHQTi), EC 4.2.1.10
   3-Dehydroquinate → 3-Dehydroshikimate + H2O  (cytosol)
   Genes: WP_062321184.1

4. Shikimate dehydrogenase (SHK3Dr), EC 1.1.1.282
   3-Dehydroshikimate + H+ + NADPH ⇌ NADP+ + Shikimate  (cytosol)
   Genes: WP_062319061.1

5. Shikimate kinase (SHKK), EC 2.7.1.71
   ATP + Shikimate → ADP + H+ + Shikimate 5-phosphate  (cytosol)
   Genes: WP_082394355.1

6. 3-phosphoshikimate 1-carboxyvinyltransferase (PSCVT), EC 2.5.1.19
   Phosphoenolpyruvate + Shikimate 5-phosphate ⇌ 5-O-(1-Carboxyvinyl)-3-phosphoshikimate + Phosphate  (cytosol)
   Genes: WP_062319316.1

7. Chorismate synthase (CHORS), EC 4.2.3.5
   5-O-(1-Carboxyvinyl)-3-phosphoshikimate → Chorismate + Phosphate  (cytosol)
   Genes: WP_062319311.1

8. Anthranilate synthase (ANS), EC 4.1.3.27
   Chorismate + L-Glutamine → Anthranilate + L-Glutamate + H+ + Pyruvate  (cytosol)
   Genes: WP_089852922.1 or (WP_062320588.1 and WP_089852923.1)

9. Anthranilate phosphoribosyltransferase (ANPRT), EC 2.4.2.18
   Anthranilate + 5-Phospho-alpha-D-ribose 1-diphosphate → Diphosphate + N-(5-Phospho-D-ribosyl)anthranilate  (cytosol)
   Genes: WP_089852922.1

10. Phosphoribosylanthranilate isomerase (irreversible) (PRAIi), EC 5.3.1.24
   N-(5-Phospho-D-ribosyl)anthranilate → 1-(2-Carboxyphenylamino)-1-deoxy-D-ribulose 5-phosphate  (cytosol)
   Genes: WP_062320593.1

11. Indole-3-glycerol-phosphate synthase (IGPS), EC 4.1.1.48
   1-(2-Carboxyphenylamino)-1-deoxy-D-ribulose 5-phosphate + H+ → C'-(3-Indolyl)-glycerol 3-phosphate + CO2 + H2O  (cytosol)
   Genes: WP_062320591.1

12. Tryptophan synthase (indoleglycerol phosphate) (TRPS1), EC 4.2.1.20
   C'-(3-Indolyl)-glycerol 3-phosphate + L-Serine → Glyceraldehyde 3-phosphate + H2O + L-Tryptophan  (cytosol)
   Genes: WP_062320595.1 and WP_062320596.1

13. Tryptophan synthase (indoleglycerol phosphate) (TRPS3), EC 4.2.1.20
   C'-(3-Indolyl)-glycerol 3-phosphate → Glyceraldehyde 3-phosphate + Indole  (cytosol)
   Genes: WP_062320596.1

14. Tryptophan synthase (indole) (TRPS2), EC 4.2.1.20
   Indole + L-Serine → H2O + L-Tryptophan  (cytosol)
   Genes: WP_062320595.1

15. Phenylalanine transaminase (PHETA1), EC 2.6.1.9
   2-Oxoglutarate + L-Phenylalanine ⇌ L-Glutamate + Phenylpyruvate  (cytosol)
   Genes: WP_062319315.1 or WP_062320807.1 or WP_089854375.1

16. Tyrosine transaminase (TYRTA), EC 2.6.1.1, 2.6.1.5, 2.6.1.57
   2-Oxoglutarate + L-Tyrosine ⇌ 3-(4-Hydroxyphenyl)pyruvate + L-Glutamate  (cytosol)
   Genes: WP_062319315.1 or WP_062320807.1 or WP_089854375.1

17. Chorismate mutase (CHORM), EC 5.4.99.5
   Chorismate → Prephenate  (cytosol)
   Genes: WP_062323108.1 or WP_089852804.1 or WP_089854283.1

18. Prephenate dehydrogenase (PPND), EC 1.3.1.12
   NAD+ + Prephenate → 3-(4-Hydroxyphenyl)pyruvate + CO2 + NADH  (cytosol)
   Genes: WP_089854286.1

19. Prephenate dehydratase (PPNDH), EC 4.2.1.91
   H+ + Prephenate → CO2 + H2O + Phenylpyruvate  (cytosol)
   Genes: WP_089852805.1

Genes: WP_089852922.1, WP_062320588.1, WP_089852923.1, WP_062323108.1, WP_089852804.1, WP_089854283.1, WP_062319311.1, WP_062319313.1, WP_082394355.1, WP_062321184.1, WP_062320591.1, WP_062319315.1, WP_062320807.1, WP_089854375.1, WP_089854286.1, WP_089852805.1, WP_062320593.1, WP_062319316.1, WP_062319061.1, WP_062320595.1, WP_062320596.1